MapMan bin: Multi-process regulation > pyrophosphate homeostasis
Species: Oryza sativa Kitaake
Database: MapMan bin assignment (PLAZA 5.0)
Identifier: 27.6
Parent bin: Multi-process regulation
Child terms with annotated genes: Multi-process regulation > pyrophosphate homeostasis > cytosolic pyrophosphatase (7); Multi-process regulation > pyrophosphate homeostasis > plastidial pyrophosphatase (1); Multi-process regulation > pyrophosphate homeostasis > proton-translocating pyrophosphatase (VHP1) (6)

Multi-process regulation > pyrophosphate homeostasis > cytosolic pyrophosphatase (7):
OsKitaake01g411700, OsKitaake01g492100, OsKitaake02g302300, OsKitaake04g317800, OsKitaake05g011100, OsKitaake05g175200, OsKitaake10g090800

Multi-process regulation > pyrophosphate homeostasis > plastidial pyrophosphatase (1):
OsKitaake02g347100

Multi-process regulation > pyrophosphate homeostasis > proton-translocating pyrophosphatase (VHP1) (6):
OsKitaake01g156500, OsKitaake02g066000, OsKitaake06g230700, OsKitaake02g371800, OsKitaake05g043600, OsKitaake06g054800
